Organism: Panicum hallii ("FIL2")

Inferred computationally, by protein orthology, from the curated rice pathway; names of forms and residue numbers follow that pathway's proteins.

Steps:

Reaction 1: Auxin efflux transport (plasma membrane)
Reaction: IAA(-) [cytosol] -> IAA(-) [periplasmic space]
Catalyst: (PIN) Auxin efflux transporter [plasma membrane], auxin efflux transmembrane transporter activity
Where:
  IAA(-) = indole-3-acetate
  (PIN) Auxin efflux transporter = any of Homologues of PIN1d, GQ55_4G059600, GQ55_5G181600
  Homologues of PIN1d = any of GQ55_3G020600, GQ55_8G022300

Members (4): GQ55_3G020600, GQ55_4G059600, GQ55_5G181600, GQ55_8G022300

Pathway: Polar auxin transport
Plant Reactome R-PHA-8858053; GO: auxin polar transport (GO:0009926)

Part of: Auxin transport; Root gravitropism